Membrane Metabolism in Streptomyces violens NRRL ISP 5597
Subsystem of EMBL GEMs Streptomyces violens NRRL ISP 5597, a genome-scale metabolic model of Streptomyces violens NRRL ISP 5597. It holds 11 reactions and 3 genes.
The model file names no subsystems; reactions are grouped by the subsystem or pathway that their identifiers have in BiGG, VMH, KEGG or MetaCyc, so a group may be only a fragment of its pathway.

- 3 H+ + (S)-Methylmalonyl-CoA + 2 Nicotinamide adenine dinucleotide phosphate - reduced + Arachidic acid -> CO2 + Coenzyme A + H2O + 2 Nicotinamide adenine dinucleotide phosphate + Methyl behenic acid in the cytosol. FASm220, encoded by WP_030261526.1.
- 3 H+ + (S)-Methylmalonyl-CoA + 2 Nicotinamide adenine dinucleotide phosphate - reduced + Methyl behenic acid -> CO2 + Coenzyme A + H2O + 2 Nicotinamide adenine dinucleotide phosphate + Dimethyl lignoceric acid in the cytosol. FASm240, encoded by WP_030261526.1.
- 3 H+ + (S)-Methylmalonyl-CoA + 2 Nicotinamide adenine dinucleotide phosphate - reduced + Dimethyl lignoceric acid -> CO2 + Coenzyme A + H2O + 2 Nicotinamide adenine dinucleotide phosphate + Tri-methyl hexacosanoate in the cytosol. FASm260, encoded by WP_030261526.1.
- 3 H+ + (S)-Methylmalonyl-CoA + 2 Nicotinamide adenine dinucleotide phosphate - reduced + Tri-methyl hexacosanoate -> CO2 + Coenzyme A + H2O + 2 Nicotinamide adenine dinucleotide phosphate + Tetra-methyl octacosanoate in the cytosol. FASm280, encoded by WP_030261526.1.
- 2 H+ + 2 Tetra-methyl octacosanoate + Phthiocerol A -> 2 H2O + Phthiocerol dimycocerosate A (Mtb) in the cytosol. PDIMAS, encoded by WP_030253752.1.
- 5 L Glutamyl L alanine -> L-Alanine + 5-Oxoproline in the cytosol. GGLUCT2, no gene assigned.
- Acyl carrier protein + Arachidyl coenzyme A <-> Coenzyme A + Eicosanoyl-ACP (n-C20:0) in the cytosol. ARACHTA, no gene assigned.
- 14 H+ + 2 Malonyl-CoA + 2 (S)-Methylmalonyl-CoA + 10 Nicotinamide adenine dinucleotide phosphate - reduced + Eicosanoyl-ACP (n-C20:0) -> 2 CO2 + 4 Coenzyme A + 5 H2O + 10 Nicotinamide adenine dinucleotide phosphate + Phthiocerol precursor bound ACP in the cytosol. PREPTHS, no gene assigned.
- H2O + Phthiocerol precursor bound ACP -> Acyl carrier protein + H+ + Phthiocerol precursor in the cytosol. PREPHACPH, encoded by WP_030266746.1.
- H+ + Phthiocerol precursor -> CO2 + Phthiodolone in the cytosol. PHTHDLS, no gene assigned.
- S-Adenosyl-L-methionine + Nicotinamide adenine dinucleotide phosphate - reduced + Phthiodolone -> S-Adenosyl-L-homocysteine + Nicotinamide adenine dinucleotide phosphate + Phthiocerol A in the cytosol. PHTHS, no gene assigned.